Alanine and aspartate metabolism in Bacteroides ovatus ERR2221136
Subsystem of AGORA2 Bacteroides ovatus ERR2221136, a genome-scale metabolic model of Bacteroides ovatus ERR2221136, version 2.01. It holds 10 reactions and 12 genes.

1. Alanine dehydrogenase (EC 1.4.1.1)
   L-alanine + H2O + NAD+ ⇌ H+ + NADH + Ammonium + Pyruvate  (cytosol)
   Genes: ERR2221136.contigs.RAST.CDS.3716

2. Alanine Racemase, EC 5.1.1.1
   L-alanine ⇌ D-alanine  (cytosol)
   Genes: ERR2221136.contigs.RAST.CDS.2853

3. D-alanine--D-alanine ligase (EC 6.3.2.4)
   2 D-alanine + ATP → ADP + D-Alanyl-D-alanine + H+ + phosphate  (cytosol)

4. Argininosuccinate Lyase, EC 4.3.2.1
   N(omega)-(L-Arginino)succinate ⇌ L-arginine + Fumarate  (cytosol)
   Genes: ERR2221136.contigs.RAST.CDS.4958

5. Argininosuccinate Synthase, EC 6.3.4.5
   L-aspartate + ATP + L-citrulline → AMP + N(omega)-(L-Arginino)succinate + H+ + Diphosphate  (cytosol)
   Genes: ERR2221136.contigs.RAST.CDS.4987

6. Asparagine Synthase (Glutamine-Hydrolysing), EC 6.3.5.4
   L-aspartate + ATP + L-glutamine + H2O → AMP + L-asparagine + L-glutamate + H+ + Diphosphate  (cytosol)
   Genes: ERR2221136.contigs.RAST.CDS.263

7. L-Asparagine Amidohydrolase / Cyanoamino Acid Metabolism / Nitrogen Metabolism Ec:3.5.1.1 Ec:3.5.1.38
   L-asparagine + H2O → L-aspartate + Ammonium  (cytosol)
   Genes: ERR2221136.contigs.RAST.CDS.1850

8. asparagine synthetase, EC 6.3.1.1
   L-aspartate + ATP + Ammonium → AMP + L-asparagine + H+ + Diphosphate  (cytosol)
   Genes: ERR2221136.contigs.RAST.CDS.4213

9. L-aspartase, EC 4.3.1.1
   L-aspartate → Fumarate + Ammonium  (cytosol)
   Genes: ERR2221136.contigs.RAST.CDS.1847

10. Aspartate Transaminase, EC 2.6.1.1
   2-Oxoglutarate + L-aspartate ⇌ L-glutamate + Oxaloacetate  (cytosol)
   Genes: ERR2221136.contigs.RAST.CDS.805 or ERR2221136.contigs.RAST.CDS.3007 or ERR2221136.contigs.RAST.CDS.3800 or ERR2221136.contigs.RAST.CDS.221